Gut microbiome atlas model msp_1947: Glycerophospholipid metabolism
Organism: unclassified Lactobacillus (metagenomic species pangenome msp_1947)
4 reactions.
The model file names no subsystems; reactions are grouped by the subsystem or pathway that their identifiers have in BiGG, VMH, KEGG or MetaCyc, so a group may be only a fragment of its pathway.

1. sn-Glycero-3-phosphocholine glycerophosphohydrolase (rxn00758), EC 3.1.4.2, 3.1.4.46
   H2O + Glycerophosphocholine -> Glycerol-3-phosphate + Choline  (cytosol)

2. sn-Glycero-3-phosphoethanolamine glycerophosphohydrolase (rxn01073), EC 3.1.4.2, 3.1.4.46
   H2O + Glycerophosphoethanolamine -> Glycerol-3-phosphate + Aminoethanol  (cytosol)

3. CTP:phosphatidate cytidyltransferase (rxn06043), EC 2.7.7.41
   CTP + 1,2-diacyl-sn-glycerol 3-phosphate <-> PPi + CDP-diacylglycerol  (cytosol)

4. Phosphatidylglycerophosphate phosphohydrolase (rxn06080), EC 3.1.3.27
   H2O + Phosphatidylglycerophosphate -> Phosphate + H+ + Phosphatidylglycerol  (cytosol)